Protein translocation > endoplasmic reticulum > GET post-translational insertion system > GET4-GET5 scaffold subcomplex > component SGT2
Aquilegia oxysepala, MapMan bin assignment (PLAZA 5.0)

Identifier: 23.3.2.3.2
Parent bin: Protein translocation > endoplasmic reticulum > GET post-translational insertion system > GET4-GET5 scaffold subcomplex

Genes assigned to this bin (1):
- Aqoxy6G00210
